Pyrimidine degradation in Arcanobacterium haemolyticum DSM 20595

Genome GCF_000092365.1 (Actinomycetota); 3 of 7 orthologous groups present.

- RidA, Enamine deaminase RidA (COG0251; EC 3.5.99.10): ARCH_RS08660 (WP_013170892.1, 155 aa)
  (1) 2-iminobutanoate + H2O = 2-oxobutanoate + NH4(+). (2) 2-iminopropanoate + H2O = pyruvate + NH4(+)
- NfnB, Malonic semialdehyde reductase (COG0778; EC 1.1.1.298): ARCH_RS04855 (WP_013170170.1, 246 aa), ARCH_RS05755 (WP_013170342.1, 228 aa)
  3-hydroxypropanoate + NADP(+) = 3-oxopropanoate + NADPH + H(+)
- UraA, Xanthine/uracil permease (COG2233): ARCH_RS08310 (WP_013170826.1, 454 aa), ARCH_RS08395 (WP_041640449.1, 628 aa)
Not found in this genome: SsuD (COG2141), PncA (COG1335), YdfG (COG4221), RutF (COG1853)
